1,6-anhydro-N-acetylmuramate degradation in Vibrio viridaestus

Class: Amino-sugar metabolism. Proteins placed by automatic annotation (unreviewed entries).

Member: anhydro-N-acetylmuramic acid kinase (EC 2.7.1.170). Genes: anmK (EES38_12230, A0A3N9TG03)
  1,6-anhydro-N-acetyl-beta-muramate + ATP + H2O = N-acetyl-D-muramate 6-phosphate + ADP + H(+) [RHEA:24952]
Member: N-acetylmuramic acid 6-phosphate etherase (EC 4.2.1.126). Genes: murQ (EES38_12225, A0A3N9TFN5)
  N-acetyl-D-muramate 6-phosphate + H2O = N-acetyl-D-glucosamine 6-phosphate + (R)-lactate [RHEA:26410]
